Protein lipoylation via endogenous pathway in Cercospora berteroae

Class: Protein modification. Proteins placed by automatic annotation (unreviewed entries).

Sub-pathway: protein N(6)-(lipoyl)lysine from octanoyl-[acyl-carrier-protein]
Step 1 of 2: lipoyl(octanoyl) transferase (EC 2.3.1.181). Genes: CBER1_09739 (A0A2S6BXN5)
  octanoyl-[ACP] + L-lysyl-[protein] = N(6)-octanoyl-L-lysyl-[protein] + holo-[ACP] + H(+) [RHEA:17665]
Step 2 of 2: lipoyl synthase (EC 2.8.1.8). Genes: CBER1_04264 (A0A2S6C6B5)
  [[Fe-S] cluster scaffold protein carrying a second [4Fe-4S](2+) cluster] + N(6)-octanoyl-L-lysyl-[protein] + 2 oxidized [2Fe-2S]-[ferredoxin] + 2 S-adenosyl-L-methionine + 4 H(+) = [[Fe-S] cluster scaffold protein] + N(6)-[(R)-dihydrolipoyl]-L-lysyl-[protein] + 4 Fe(3+) + 2 hydrogen sulfide + 2 5'-deoxyadenosine + 2 L-methionine + 2 reduced [2Fe-2S]-[ferredoxin] [RHEA:16585]
